AVIL: predicted functional interactions
Reactome functional interaction network. Organism: Homo sapiens.

AVIL has a predicted functional interaction (classifier score) with MYO1F (0.89), MYO5C (0.89), VIL1 (0.93).